Organism: Populus trichocarpa
Source: MapMan bin assignment (PLAZA 5.0)

Genes assigned to this bin (1):
- LOC7476242 (uncharacterized LOC7476242)

MapMan bin: Protein biosynthesis > organelle machinery > mitochondrial ribosome > large ribosomal subunit proteome > component mtRPL28
Identifier: 17.7.1.1.25
Parent bin: Protein biosynthesis > organelle machinery > mitochondrial ribosome > large ribosomal subunit proteome
